A KEGG organism pathway
Organism: Cryptococcus decagattii (Eukaryotes > Fungi > Basidiomycetes > Tremellomycetes)
The steps and any description are KEGG's general ones. This genome's genes are matched to them by orthology.

[Interactions and regulation (reference wiring, genes placed by orthology)]
* The complex of IAS62_003807/IAS62_006067/IAS62_001910 + IAS62_004794 binds the complex of IAS62_003336 + IAS62_000822/IAS62_001211.
* IAS62_003336 binds IAS62_000822/IAS62_001211.

[Genes]
* IAS62_002072 (89988846): phosphatidylinositol 3-kinase [K00914; EC 2.7.1.137]
* IAS62_000326 (89987102): 1-phosphatidylinositol-3-phosphate 5-kinase [K00921; EC 2.7.1.150]
* IAS62_005840 (89992609): 1-phosphatidylinositol-3-phosphate 5-kinase [K00921; EC 2.7.1.150]
* IAS62_000074 (89986850): cathepsin D [K01379; EC 3.4.23.5]
* IAS62_001718 (89988492): V-type H+-transporting ATPase subunit H [K02144]
* IAS62_004504 (89991276): V-type H+-transporting ATPase subunit A [K02145; EC 7.1.2.2]
* IAS62_001992 (89988766): V-type H+-transporting ATPase subunit d [K02146]
* IAS62_006085 (89992854): V-type H+-transporting ATPase subunit B [K02147]
* IAS62_001518 (89988293): V-type H+-transporting ATPase subunit C [K02148]
* IAS62_000894 (89987669): V-type H+-transporting ATPase subunit D [K02149]
* IAS62_001851 (89988625): V-type H+-transporting ATPase subunit E [K02150]
* IAS62_004019 (89990791): V-type H+-transporting ATPase subunit F [K02151]
* IAS62_003916 (89990688): V-type H+-transporting ATPase subunit G [K02152]
* IAS62_000608 (89987384): V-type H+-transporting ATPase subunit e [K02153]
* IAS62_000436 (89987212): V-type H+-transporting ATPase subunit a [K02154]
* IAS62_003444 (89990216): V-type H+-transporting ATPase 16kDa proteolipid subunit [K02155]
* IAS62_005058 (89991829): V-type H+-transporting ATPase 16kDa proteolipid subunit [K02155]
* IAS62_005324 (89992094): V-type H+-transporting ATPase 21kDa proteolipid subunit [K03661]
* IAS62_001034 (89987809): Ras-related C3 botulinum toxin substrate 1 [K04392]
* IAS62_006252 (89993020): Ras-related C3 botulinum toxin substrate 1 [K04392]
* IAS62_000487 (89987263): dynactin 1 [K04648]
* IAS62_003660 (89990432): protein transport protein SEC61 subunit gamma and related proteins [K07342]
* IAS62_003336 (89990109): tubulin alpha [K07374]
* IAS62_000822 (89987598): tubulin beta [K07375]
* IAS62_001211 (89987986): tubulin beta [K07375]
* IAS62_004794 (89991565): Ras-related protein Rab-7A [K07897; EC 3.6.5.2]
* IAS62_004673 (89991445): calnexin [K08054]
* IAS62_004897 (89991668): phosphoinositide-3-kinase, regulatory subunit 4 [K08333; EC 2.7.11.1]
* IAS62_001264 (89988039): beclin [K08334]
* IAS62_004423 (89991195): ubiquitin-like protein ATG12 [K08336]
* IAS62_006183 (89992952): ubiquitin-like modifier-activating enzyme ATG7 [K08337]
* IAS62_005981 (89992750): autophagy-related protein 5 [K08339]
* IAS62_001616 (89988390): GABA(A) receptor-associated protein [K08341]
* IAS62_004881 (89991652): cysteine protease ATG4 [K08342; EC 3.4.22.-]
* IAS62_004770 (89991541): ubiquitin-like-conjugating enzyme ATG3 [K08343]
* IAS62_003897 (89990669): syntaxin 18 [K08492]
* IAS62_003506 (89990278): vesicle-associated membrane protein 7 [K08515]
* IAS62_000345 (89987121): vesicle transport protein SEC22 [K08517]
* IAS62_006411 (89993179): protein transport protein SEC61 subunit beta [K09481]
* IAS62_005481 (89992251): cation-dependent mannose-6-phosphate receptor [K10089]
* IAS62_003807 (89990579): dynein cytoplasmic 1 heavy chain [K10413]
* IAS62_006067 (89992836): dynein cytoplasmic 1 intermediate chain [K10415]
* IAS62_001910 (89988684): uncharacterized protein [K10416]
* IAS62_003924 (89990696): dynein light chain LC8-type [K10418]
* IAS62_003725 (89990497): dynein light chain roadblock-type [K10419]
* IAS62_004736 (89991507): dynein light chain roadblock-type [K10419]
* IAS62_001374 (89988149): dynactin 4 [K10426]
* IAS62_003373 (89990145): dynactin 5 [K10427]
* IAS62_003205 (89989978): dynactin 6 [K10428]
* IAS62_006197 (89992966): protein transport protein SEC61 subunit alpha [K10956]
* IAS62_004360 (89991132): hepatocyte growth factor-regulated tyrosine kinase substrate [K12182]
* IAS62_003582 (89990354): centractin [K16575]
* IAS62_004611 (89991383): actin-related protein 10 [K16576]
* IAS62_002830 (89989603): Rab5 GDP/GTP exchange factor [K20131]
* IAS62_006388 (89993156): vacuolar protein sorting-associated protein 11 [K20179]
* IAS62_003115 (89989888): vacuolar protein sorting-associated protein 16 [K20180]
* IAS62_001428 (89988203): vacuolar protein sorting-associated protein 18 [K20181]
* IAS62_004548 (89991320): vacuolar protein sorting-associated protein 33A [K20182]
* IAS62_005711 (89992481): Vam6/Vps39-like protein vacuolar protein sorting-associated protein 39 [K20183]
* IAS62_002529 (89989302): vacuolar protein sorting-associated protein 41 [K20184]
* IAS62_000561 (89987337): vacuolar fusion protein MON1 [K20195]
* IAS62_003164 (89989937): UV radiation resistance-associated gene protein [K21249]

This pathway is Phagosome - Cryptococcus decagattii.
KEGG pathway cdec04145
Class: Cellular Processes > Transport and catabolism
